A KEGG organism pathway
Organism: Fusobacterium nucleatum subsp. nucleatum ATCC 25586 (Prokaryotes > Bacteria > Fusobacteriota > Fusobacterium)
Genes are placed on KEGG's reference pathway by orthology. The organism may not use every step.

Interactions and regulation (reference wiring, genes placed by orthology)
  Key: -> activation, -| inhibition, => induced expression, =| repressed expression, --- binding, -+- dissociation, ..> indirect effect, -/- lost interaction, ... state change.
  FN1260 [arlS] -> FN1261 [arlR] (phosphorylation)
  FN0190 [yesM] -> FN0189 [yesN] (phosphorylation)

Genes
  FN2105: tricarboxylate transport membrane protein RctA [K07793]
  FN2104: tricarboxylate transport membrane protein TctB [K07794]
  FN2103: tricarboxylate-binding protein [K07795]
  FN1260: Sensory Transduction Protein Kinase [K18940; EC 2.7.13.3]
  FN1261: Two-component response regulator [K18941]
  FN0319: Citrate (pro-3S)-lyase ligase [K01910; EC 6.2.1.22]
  FN1378: Citrate lyase acyl carrier protein [K01646]
  FN1379: Citrate lyase beta chain [K01644; EC 4.1.3.34]
  FN1380: Citrate lyase beta chain [K01643; EC 2.8.3.10]
  FN0318: CITX protein [K05964; EC 2.7.7.61]
  FN1377: CITG protein [K05966; EC 2.4.2.52]
  FN1857: Acetoacetate:butyrate/acetate coenzyme A transferase [K01034; EC 2.8.3.8, 2.8.3.9]
  FN0272: Acetoacetate:butyrate/acetate coenzyme A transferase [K01034; EC 2.8.3.8, 2.8.3.9]
  FN1856: Butyrate-acetoacetate CoA-transferase subunit B [K01035; EC 2.8.3.8, 2.8.3.9]
  FN0273: Butyrate-acetoacetate CoA-transferase subunit B [K01035; EC 2.8.3.8, 2.8.3.9]
  FN1858: Short-chain fatty acids transporter [K02106]
  FN0495: Acetyl-CoA acetyltransferase [K00626; EC 2.3.1.9]
  FN1397: Glutaminase [K01425; EC 3.5.1.2]
  FN0190: Two-component sensor kinase yesM [K07718; EC 2.7.13.3]
  FN0189: Two-component response regulator yesN [K07720]

This pathway is Two-component system - Fusobacterium nucleatum subsp. nucleatum ATCC 25586.
KEGG pathway fnu02020
Class: Environmental Information Processing > Signal transduction
